MapMan bin: RNA processing > RNA export > TREX/THO ribonucleoparticle (RNP) trafficking complex > mRNA export adaptor activities > UAP56-associated factor (UIEF)
Species: Physcomitrium patens
Database: MapMan bin assignment (MapMan store resource 542)
Identifier: 16.3.2.2.2
Parent bin: RNA processing > RNA export > TREX/THO ribonucleoparticle (RNP) trafficking complex > mRNA export adaptor activities

Genes assigned to this bin (1):
- pp3c5_4070v3.1
